A KEGG organism pathway
Organism: Kaistella haifensis (Prokaryotes > Bacteria > Bacteroidota > Kaistella)
The steps and any description are KEGG's general ones. This genome's genes are matched to them by orthology.

## Reaction sequence 1
1. Phosphoenolpyruvate + CO2 => Oxaloacetate. Orthophosphate + Oxaloacetate <=> H2O + Phosphoenolpyruvate + CO2 (R00345, EC 4.1.1.31). Catalysed by phosphoenolpyruvate carboxylase: EG338_12680.
2. Oxaloacetate <=> (S)-Malate. (S)-Malate + NAD+ <=> Oxaloacetate + NADH + H+ (R00342, EC 1.1.1.37). Catalysed by malate dehydrogenase: EG338_00325.

## Further reactions
- Pyruvate + Thiamin diphosphate => 2-(alpha-Hydroxyethyl)thiamine diphosphate. Pyruvate + Thiamin diphosphate <=> 2-(alpha-Hydroxyethyl)thiamine diphosphate + CO2 (R00014, EC 1.2.4.1). Catalysed by pyruvate dehydrogenase E1 component subunit alpha: pdhA (EG338_11180); pyruvate dehydrogenase E1 component subunit beta: EG338_12790.
- 2-(alpha-Hydroxyethyl)thiamine diphosphate + Enzyme N6-(lipoyl)lysine <=> [Dihydrolipoyllysine-residue acetyltransferase] S-acetyldihydrolipoyllysine + Thiamin diphosphate (R03270, EC 1.2.4.1). Catalysed by pyruvate dehydrogenase E1 component subunit alpha: pdhA; pyruvate dehydrogenase E1 component subunit beta: EG338_12790.
- Enzyme N6-(dihydrolipoyl)lysine <=> Enzyme N6-(lipoyl)lysine. Enzyme N6-(dihydrolipoyl)lysine + NAD+ <=> Enzyme N6-(lipoyl)lysine + NADH + H+ (R07618, EC 1.8.1.4). Catalysed by dihydrolipoyl dehydrogenase: lpdA (EG338_10140), lpdA (EG338_10375).
- Phosphoenolpyruvate => Pyruvate. ATP + Pyruvate <=> ADP + Phosphoenolpyruvate (R00200, EC 2.7.1.40). Catalysed by pyruvate kinase: pyk (EG338_05515).
- Acetate <=> Acetyl adenylate. ATP + Acetate <=> Diphosphate + Acetyl adenylate (R00316, EC 6.2.1.1). Catalysed by acetyl-CoA synthetase: acs (EG338_10025).
- Acetyl adenylate <=> Acetyl-CoA. Acetyl adenylate + CoA <=> AMP + Acetyl-CoA (R00236, EC 6.2.1.1). Catalysed by acetyl-CoA synthetase: acs.
- Acetyl-CoA => Acetoacetyl-CoA. 2 Acetyl-CoA <=> CoA + Acetoacetyl-CoA (R00238, EC 2.3.1.9). Catalysed by acetyl-CoA C-acetyltransferase: EG338_08510, EG338_10695.
- Acetyl-CoA => (S)-Malate. (S)-Malate + CoA <=> Acetyl-CoA + H2O + Glyoxylate (R00472, EC 2.3.3.9). Catalysed by malate synthase: aceB (EG338_12915).
- Acetyl-CoA => Malonyl-CoA. ATP + Acetyl-CoA + HCO3- <=> ADP + Orthophosphate + Malonyl-CoA (R00742, EC 6.4.1.2). Catalysed by acetyl-CoA carboxylase, biotin carboxylase subunit: accC (EG338_01020); acetyl-CoA carboxylase carboxyl transferase subunit alpha: EG338_00985; acetyl-CoA carboxylase carboxyl transferase subunit beta: accD (EG338_03045); acetyl-CoA carboxylase biotin carboxyl carrier protein: accB (EG338_01025).
- Oxaloacetate <=> Phosphoenolpyruvate. ATP + Oxaloacetate <=> ADP + Phosphoenolpyruvate + CO2 (R00341, EC 4.1.1.49). Catalysed by phosphoenolpyruvate carboxykinase (ATP): pckA (EG338_02260).
- Phosphoenolpyruvate => Pyruvate. Nucleoside triphosphate + Pyruvate <=> NDP + Phosphoenolpyruvate (R02320, EC 2.7.1.40). Catalysed by pyruvate kinase: pyk.
- (S)-Malate <=> Fumarate. (S)-Malate <=> Fumarate + H2O (R01082, EC 4.2.1.2). Catalysed by fumarate hydratase, class I: EG338_04130; fumarate hydratase, class II: fumC (EG338_04140).
- (S)-Malate <=> Oxaloacetate. (S)-Malate + FAD <=> Oxaloacetate + FADH2 (R01257, EC 1.1.5.4). Catalysed by malate dehydrogenase (quinone): mqo (EG338_09460).
- Ethanol <=> Acetaldehyde. Ethanol + NADP+ <=> Acetaldehyde + NADPH + H+ (R00746, EC 1.1.1.2). Catalysed by alcohol dehydrogenase (NADP+): EG338_01285.
- Acetaldehyde <=> Acetate. Acetaldehyde + NAD+ + H2O <=> Acetate + NADH + H+ (R00710, EC 1.2.1.3). Catalysed by aldehyde dehydrogenase (NAD+): EG338_08865.
- Acetaldehyde <=> Acetate. Acetaldehyde + NADP+ + H2O <=> Acetate + NADPH + H+ (R00711, EC 1.2.1.-). Catalysed by aldehyde dehydrogenase: EG338_12310.
- (R)-S-Lactoylglutathione => (R)-Lactate. (R)-S-Lactoylglutathione + H2O <=> Glutathione + (R)-Lactate (R01736, EC 3.1.2.6). Catalysed by hydroxyacylglutathione hydrolase: EG338_05975.

The pathway described above: Pyruvate metabolism - Kaistella haifensis
KEGG pathway khi00620
Class: Metabolism > Carbohydrate metabolism

## Modules complete in this genome
- CAM (Crassulacean acid metabolism), dark (M00168)
